Valine, leucine and isoleucine degradation in Pseudoalteromonas translucida KMM 520
Subsystem of EMBL GEMs Pseudoalteromonas translucida KMM 520, a genome-scale metabolic model of Pseudoalteromonas translucida KMM 520. It holds 5 reactions and 2 genes.
The model file names no subsystems; reactions are grouped by the subsystem or pathway that their identifiers have in BiGG, VMH, KEGG or MetaCyc, so a group may be only a fragment of its pathway.

1. 3-hydroxyacyl-CoA dehydratase (3-hydroxyisobutyryl-CoA) (mitochondria), EC 4.2.1.17
   H2O + 2-Methylprop-2-enoyl-CoA → (S)-3-Hydroxyisobutyryl-CoA  (cytosol)

2. 2 Methylprop 2 enoyl CoA  2 Methylbut 2 enoyl CoA, EC 4.2.1.17
   H2O + Trans-2-Methylbut-2-enoyl-CoA ⇌ (S)-3-Hydroxy-2-methylbutyryl-CoA  (cytosol)
   Genes: WP_058373353.1

3. 3 hydroxyacyl CoA dehydrogenase  2 Methylacetoacetyl CoA, EC 1.1.1.35
   NAD+ + (S)-3-Hydroxy-2-methylbutyryl-CoA ⇌ H+ + NADH + 2-Methyl-3-acetoacetyl-CoA  (cytosol)

4. 2-Methylacetyl-CoA thiolase, EC 2.3.1.9
   CoA + 2-Methyl-3-acetoacetyl-CoA → Acetyl-CoA + Propanoyl-CoA  (cytosol)
   Genes: WP_058373438.1

5. 2-oxoisovalerate dehydrogenase (acylating; 3-methyl-2-oxopentanoate), EC 1.2.1.25
   (S)-3-Methyl-2-oxopentanoate + CoA + NAD+ → CO2 + NADH + 2-Methylbutanoyl-CoA  (cytosol)

Genes: WP_058373353.1, WP_058373438.1